# Lipid metabolism > lipid degradation > fatty acid degradation > alternative beta-oxidation

Organism: Chara braunii
Source: MapMan bin assignment (PLAZA 5.0)

Lipid metabolism > lipid degradation > fatty acid degradation > alternative beta-oxidation > monofunctional enoyl-CoA hydratase (2):
CBR_g22029, CBR_g50912

Lipid metabolism > lipid degradation > fatty acid degradation > alternative beta-oxidation > monofunctionial hydroxyacyl-CoA dehydrogenase (1):
CBR_g54445

Identifier: 5.7.3.3
Parent bin: Lipid metabolism > lipid degradation > fatty acid degradation
Child terms with annotated genes: Lipid metabolism > lipid degradation > fatty acid degradation > alternative beta-oxidation > monofunctional enoyl-CoA hydratase (2); Lipid metabolism > lipid degradation > fatty acid degradation > alternative beta-oxidation > monofunctionial hydroxyacyl-CoA dehydrogenase (1)
